Pathway: Cationic antimicrobial peptide (CAMP) resistance - Thauera humireducens Piv1
KEGG pathway thau01503
Organism: Thauera humireducens Piv1 (Prokaryotes > Bacteria > Betaproteobacteria > Thauera)
Derived from the reference map by orthology, which does not show that the pathway is active here.
Class: Human Diseases > Drug resistance: antimicrobial

Cationic antimicrobial peptides (CAMPs) play an important role in host defense against microbial infection and are key components of the innate immune response. These are found among all classes of life ranging from prokaryotes to humans. In addition to the natural peptides, thousands of synthetic variants have been produced. CAMPs weaken the integrity of the bacterial inner and outer membranes and subsequently kill bacterial cells. On the other hand, bacteria have developed a number of mechanisms against CAMPs. These resistance mechanisms include decreased affinity to CAMPs by substitution of anionic cell surface constituents with cationic molecules; biosynthesis and crosslinking of cell envelope components; external trapping mechanisms that bind or neutralize the CAMPs by direct secretion of proteins, or the release of CAMPs binding molecules from the host cell surface; membrane efflux pumps; and production of peptidases.

## Interactions and regulation (reference wiring, genes placed by orthology)
* Key: -> activation, -| inhibition, => induced expression, =| repressed expression, --- binding, -+- dissociation, ..> indirect effect, -/- lost interaction, ... state change.
* acrA/C4PIVTH_2031 [acrA]/C4PIVTH_2530 [acrA] --- acrB/C4PIVTH_2032 [acrB]/C4PIVTH_2531 [acrB]
* the complex of acrA/C4PIVTH_2031 [acrA]/C4PIVTH_2530 [acrA] + acrB/C4PIVTH_2032 [acrB]/C4PIVTH_2531 [acrB] --- C4PIVTH_2141 [tolC]
* lpxA -> KDO2-lipid A

## Genes
* C4PIVTH_3850: putative Phosphoethanolamine transferase EptA [K03760; EC 2.7.8.43]
* amiC (C4PIVTH_2979): N-acetylmuramoyl-L-alanine amidase AmiC [K01448; EC 3.5.1.28]
* C4PIVTH_3904: N-acetylmuramoyl-L-alanine amidase [K01448; EC 3.5.1.28]
* mucD (C4PIVTH_1317): putative periplasmic serine endoprotease DegP-like [K04771; EC 3.4.21.107]
* C4PIVTH_3951: putative periplasmic serine endoprotease DegP-like [K04771; EC 3.4.21.107]
* dsbA (C4PIVTH_0900): Thiol:disulfide interchange protein DsbA [K03673; EC 1.8.4.15]
* ppiB (C4PIVTH_0165): peptidyl-prolyl cis-trans isomerase B [K03767; EC 5.2.1.8]
* acrA (C4PIVTH_1184): multidrug efflux pump membrane fusion lipoprotein AcrA [K03585]
* C4PIVTH_2031: Membrane-fusion protein [K03585]
* C4PIVTH_2530: Efflux transporter periplasmic adaptor subunit [K03585]
* acrB (C4PIVTH_1183): multidrug efflux pump RND permease AcrB [K18138]
* C4PIVTH_2032: Acriflavin resistance protein [K18138]
* C4PIVTH_2531: Multidrug transporter AcrB [K18138]
* C4PIVTH_2141: Type I secretion outer membrane protein, TolC precursor [K12340]
* lpxA (C4PIVTH_3738): UDP-N-acetylglucosamine acyltransferase [K00677; EC 2.3.1.129]
